Pathway: Plant-pathogen interaction - Nicotiana attenuata (coyote tobacco)
KEGG pathway nau04626
Organism: Nicotiana attenuata (coyote tobacco) (Eukaryotes > Plants > Eudicots > Nightshade family)
Derived from the reference map by orthology, which does not show that the pathway is active here.
Class: Organismal Systems > Environmental adaptation

Plants lack animal-like adaptive immunity mechanisms, and therefore have evolved a specific system with multiple layers against invading pathogens. The primary response includes the perception of pathogens by cell-surface pattern-recognition receptors (PRRs) and is referred to as PAMP-triggered immunity (PTI). Activation of FLS2 and EFR triggers MAPK signaling pathway that activates defense genes for antimictobial compounds. The increase in the cytosolic Ca2+ concentration is also a regulator for production of reactive oxygen species and localized programmed cell death/hypersensitive response. The secondary response is called effector-triggered immunity (ETI). Pathogens can acquire the ability to suppress PTI by directly injecting effector proteins into the plant cell through secretion systems. In addition, pathogens can manipulate plant hormone signaling pathways to evade host immune responses using coronatine toxin. Some plants possess specific intracellular surveillance proteins (R proteins) to monitor the presence of pathogen virulence proteins. This ETI occurs with localized programmed cell death to arrest pathogen growth, resulting in cultivar-specific disease resistance.

[Interactions and regulation (reference wiring, genes placed by orthology)]
- 109238235 [FLS2] group (109238235 [FLS2], 109207911 [FLS2], 109208057 [FLS2], 109216916 [FLS2], 109239149 [FLS2], 109214221 [FLS2], 109231418 [FLS2], 109229901 [FLS2]) binds 109213286 [BAK1]/109236401 [BAK1] and 109234564 [CNGC] group (109234564 [CNGC], 109216862 [CNGC], 109223826 [CNGC], 109226456 [CNGC], 109215044 [CNGC], 109223749 [CNGC], 109234041 [CNGC], 109234233 [CNGC], 109236026 [CNGC], 109237995 [CNGC], 109239295 [CNGC], 109243130 [CNGC], 109223521 [CNGC], 109244435 [CNGC], 109230759 [CNGC]).
- Calcium cation activates 109207179 [CALM] group (109207179 [CALM], 109206069 [CALM], 109218332 [CALM], 109236587 [CALM], 109219308 [CALM], 109221658 [CALM], 109233074 [CALM], 109206409 [CALM], 109209544 [CALM], 109207504 [CALM], 109206684 [CML], 109218081 [CML], 109224971 [CML], 109243914 [CML], 109210047 [CML], 109212262 [CML], 109214962 [CML], 109217193 [CML], 109222924 [CML], 109224107 [CML], 109209452 [CML], 109212318 [CML], 109213439 [CML], 109236197 [CML], 109238668 [CML], 109230841 [CML], 109240862 [CML], 109205755 [CML], 109212381 [CML], 109243799 [CML], 109243820 [CML], 109222669 [CML], 109228533 [CML], 109229545 [CML], 109208221 [CML], 109212656 [CML], 109224686 [CML], 109230619 [CML], 109241689 [CML], 109219396 [CML], 109234991 [CML], 109243772 [CML], 109205300 [CML], 109205301 [CML], 109205302 [CML], 109215330 [CML], 109216395 [CML], 109239519 [CML], 109239520 [CML], 109240310 [CML], 109207626 [CML], 109225697 [CML], 109208884 [CML], 109208889 [CML], 109211075 [CML], 109216478 [CML]), 109244582 [CPK] group (109244582 [CPK], 109223654 [CPK], 109224822 [CPK], 109226498 [CPK], 109235757 [CPK], 109240507 [CPK], 109206736 [CPK], 109219045 [CPK], 109223721 [CPK], 109238068 [CPK], 109231977 [CPK], 109215698 [CPK], 109217000 [CPK], 109217842 [CPK], 109225829 [CPK], 109235662 [CPK], 109233187 [CPK], 109239316 [CPK], 109242969 [CPK], 109244026 [CPK], 109210872 [CPK], 109219854 [CPK], 109212857 [CPK], 109206465 [CPK], 109214078 [CPK], 109225462 [CPK], 109218874 [CPK], 109221147 [CPK], 109210792 [CPK], 109213018 [CPK], 109213026 [CPK], 109217759 [CPK], 109215891 [CPK], 109233692 [CPK], 109213541 [CPK], 109217373 [CPK], 109221608 [CPK]) and 109228536 [RBOH] group (109228536 [RBOH], 109218001 [RBOH], 109214180 [RBOH], 109215302 [RBOH], 109240251 [RBOH], 109217381 [RBOH], 109225562 [RBOH]).
- Calcium cation indirectly activates 109226435 [MPK4]/109206349 [MPK4]/109217013 [MPK4] and 109208243 [MPK3]/109227209 [MPK6]/109205227 [MPK6].
- 109244582 [CPK] group activates 109228536 [RBOH] group by phosphorylation.
- 109207179 [CALM] group activates 109209591 [NOA1].
- 109226435 [MPK4]/109206349 [MPK4]/109217013 [MPK4] indirectly activates 109229289 [WRKY33]/109229576 [WRKY33].
- 109208243 [MPK3]/109227209 [MPK6]/109205227 [MPK6] indirectly activates 109206285 [WRKY29] group (109206285 [WRKY29], 109218058 [WRKY22], 109231068 [WRKY22], 109239022 [WRKY22], 109224435 [WRKY22], 109205441 [WRKY22], 109205203 [WRKY22]).
- 109238235 [FLS2] group activates 109228667 [MEKK1].
- 109228667 [MEKK1] indirectly activates 109226435 [MPK4]/109206349 [MPK4]/109217013 [MPK4].
- 109228667 [MEKK1] activates 109210505 [MAP2K1] and 109223960 [MKK4_5]/109211090 [MKK4_5] by phosphorylation.
- 109223960 [MKK4_5]/109211090 [MKK4_5] activates 109208243 [MPK3]/109227209 [MPK6]/109205227 [MPK6] by phosphorylation.
- 109210505 [MAP2K1] activates 109226435 [MPK4]/109206349 [MPK4]/109217013 [MPK4] by phosphorylation.
- 109210505 [MAP2K1] indirectly activates 109208243 [MPK3]/109227209 [MPK6]/109205227 [MPK6].
- 109228477 [RIN4] group (109228477 [RIN4], 109237882 [RIN4], 109235673 [RIN4], 109212039 [RIN4]) binds 109206972 [RPM1] group (109206972 [RPM1], 109206983 [RPM1], 109206985 [RPM1], 109242996 [RPM1]).
- 109206972 [RPM1] group indirectly activates the complex of 109235296 [HSP90B] group (109235296 [HSP90B], 109219501 [HSP90B], 109219581 [HSP90B], 109232279 [HSP90B], 109213425 [HSP90A], 109230829 [HSP90A], 109229038 [HSP90A], 109228821 [HSP90A], 109226727 [HSP90A]) + 109224882 [SUGT1] + 109218297 [RAR1].
- 109228477 [RIN4] group activates 109232159 [RPS2]/109210695 [RPS2] by dissociation.
- 109232159 [RPS2]/109210695 [RPS2] indirectly activates the complex of 109235296 [HSP90B] group + 109224882 [SUGT1] + 109218297 [RAR1].

[Genes]
- 109244582: calcium-dependent protein kinase 20-like isoform X1 [K13412; EC 2.7.11.1]
- 109223654: calcium-dependent protein kinase 1-like [K13412; EC 2.7.11.1]
- 109224822: calcium-dependent protein kinase 29-like [K13412; EC 2.7.11.1]
- 109226498: calcium-dependent protein kinase 17-like isoform X1 [K13412; EC 2.7.11.1]
- 109235757: calcium-dependent protein kinase 34 [K13412; EC 2.7.11.1]
- 109240507: calcium-dependent protein kinase 21-like [K13412; EC 2.7.11.1]
- 109206736: calcium-dependent protein kinase 7-like [K13412; EC 2.7.11.1]
- 109219045: calcium-dependent protein kinase 24 isoform X1 [K13412; EC 2.7.11.1]
- 109223721: calcium-dependent protein kinase 10-like [K13412; EC 2.7.11.1]
- 109238068: calcium-dependent protein kinase 11-like [K13412; EC 2.7.11.1]
- 109231977: calcium-dependent protein kinase 18-like [K13412; EC 2.7.11.1]
- 109215698: calcium-dependent protein kinase 29-like [K13412; EC 2.7.11.1]
- 109217000: calcium-dependent protein kinase 2-like [K13412; EC 2.7.11.1]
- 109217842: calcium-dependent protein kinase 28-like [K13412; EC 2.7.11.1]
- 109225829: calcium-dependent protein kinase-like [K13412; EC 2.7.11.1]
- 109235662: calcium-dependent protein kinase 26-like [K13412; EC 2.7.11.1]
- 109233187: calcium-dependent protein kinase 26-like [K13412; EC 2.7.11.1]
- 109239316: calcium-dependent protein kinase 5 [K13412; EC 2.7.11.1]
- 109242969: calcium-dependent protein kinase 32-like [K13412; EC 2.7.11.1]
- 109244026: calcium-dependent protein kinase 8-like [K13412; EC 2.7.11.1]
- 109210872: calcium-dependent protein kinase 13-like [K13412; EC 2.7.11.1]
- 109219854: calcium-dependent protein kinase 13 [K13412; EC 2.7.11.1]
- 109212857: calcium-dependent protein kinase 17-like [K13412; EC 2.7.11.1]
- 109206465: calcium-dependent protein kinase 1-like [K13412; EC 2.7.11.1]
- 109214078: calcium-dependent protein kinase 1-like [K13412; EC 2.7.11.1]
- 109225462: calcium-dependent protein kinase SK5-like [K13412; EC 2.7.11.1]
- 109218874: calcium-dependent protein kinase 11 [K13412; EC 2.7.11.1]
- 109221147: calcium and calcium/calmodulin-dependent serine/threonine-protein kinase-like [K13412; EC 2.7.11.1]
- 109210792: calcium-dependent protein kinase 20-like [K13412; EC 2.7.11.1]
- 109213018: calcium-dependent protein kinase 4 [K13412; EC 2.7.11.1]
- 109213026: calcium-dependent protein kinase 2-like [K13412; EC 2.7.11.1]
- 109217759: calcium-dependent protein kinase 8-like [K13412; EC 2.7.11.1]
- 109215891: CDPK-related kinase 5-like [K13412; EC 2.7.11.1]
- 109233692: CDPK-related kinase 5-like [K13412; EC 2.7.11.1]
- 109213541: CDPK-related kinase 3-like [K13412; EC 2.7.11.1]
- 109217373: CDPK-related kinase 4-like isoform X1 [K13412; EC 2.7.11.1]
- 109221608: CDPK-related kinase 7-like [K13412; EC 2.7.11.1]
- 109228536: respiratory burst oxidase homolog protein E-like [K13447; EC 1.6.3.-, 1.11.1.-]
- 109218001: respiratory burst oxidase homolog protein E-like [K13447; EC 1.6.3.-, 1.11.1.-]
- 109214180: respiratory burst oxidase homolog protein C [K13447; EC 1.6.3.-, 1.11.1.-]
- 109215302: respiratory burst oxidase homolog protein D-like [K13447; EC 1.6.3.-, 1.11.1.-]
- 109240251: respiratory burst oxidase homolog protein A [K13447; EC 1.6.3.-, 1.11.1.-]
- 109217381: LOW QUALITY PROTEIN: respiratory burst oxidase homolog protein B-like [K13447; EC 1.6.3.-, 1.11.1.-]
- 109225562: respiratory burst oxidase homolog protein E-like [K13447; EC 1.6.3.-, 1.11.1.-]
- 109234564: cyclic nucleotide-gated ion channel 17-like [K05391, K27629]
- 109216862: probable cyclic nucleotide-gated ion channel 14 [K05391]
- 109223826: putative cyclic nucleotide-gated ion channel 8 [K05391]
- 109226456: probable cyclic nucleotide-gated ion channel 5 [K05391]
- 109215044: cyclic nucleotide-gated ion channel 2 [K05391]
- 109223749: probable cyclic nucleotide-gated ion channel 16 [K05391]
- 109234041: protein CNGC15b [K05391]
- 109234233: probable cyclic nucleotide-gated ion channel 5 [K05391]
- 109236026: protein CNGC15b-like [K05391]
- 109237995: probable cyclic nucleotide-gated ion channel 20, chloroplastic isoform X1 [K05391]
- 109239295: cyclic nucleotide-gated ion channel 1-like [K05391]
- 109243130: cyclic nucleotide-gated ion channel 18-like [K05391]
- 109223521: cyclic nucleotide-gated ion channel 1 [K05391]
- 109244435: cyclic nucleotide-gated ion channel 1-like [K05391]
- 109230759: cyclic nucleotide-gated ion channel 4-like isoform X1 [K05391]
- 109207179: probable calcium-binding protein CML30 [K02183]
- 109206069: calmodulin-like [K02183]
- 109218332: calmodulin-7 [K02183]
- 109236587: calmodulin [K02183]
- 109219308: calmodulin-7-like isoform X1 [K02183]
- 109221658: calmodulin [K02183]
- 109233074: calmodulin-7 [K02183]
- 109206409: probable calcium-binding protein CML45 [K02183]
- 109209544: calmodulin [K02183]
- 109207504: calmodulin-7 [K02183]
- 109206684: calmodulin-like protein 3 [K13448]
- 109218081: calmodulin-like protein 3 [K13448]
- 109224971: probable calcium-binding protein CML13 [K13448]
- 109243914: probable calcium-binding protein CML20 [K13448]
- 109210047: putative calcium-binding protein CML19 [K13448]
- 109212262: probable calcium-binding protein CML15 [K13448]
- 109214962: calmodulin-like protein 8 [K13448]
- 109217193: probable calcium-binding protein CML36 [K13448]
- 109222924: putative calcium-binding protein CML19 [K13448]
- 109224107: calcium-binding allergen Ole e 8-like [K13448]
- 109209452: probable calcium-binding protein CML44 [K13448]
- 109212318: probable calcium-binding protein CML13 [K13448]
- 109213439: probable calcium-binding protein CML49 [K13448]
- 109236197: probable calcium-binding protein CML18 [K13448]
- 109238668: calcium-binding protein CAST-like [K13448]
- 109230841: probable calcium-binding protein CML21 [K13448]
- 109240862: probable calcium-binding protein CML15 [K13448]
- 109205755: probable calcium-binding protein CML16 [K13448]
- 109212381: calmodulin-like protein 3 [K13448]
- 109243799: calmodulin-like protein 1 [K13448]
- 109243820: probable calcium-binding protein CML36 [K13448]
- 109222669: probable calcium-binding protein CML25 [K13448]
- 109228533: calcium-binding protein CAST-like [K13448]
- 109229545: probable calcium-binding protein CML22 isoform X1 [K13448]
- 109208221: calmodulin-like protein 1 isoform X1 [K13448]
- 109212656: probable calcium-binding protein CML18 [K13448]
- 109224686: calmodulin-like protein 1 [K13448]
- 109230619: caltractin-like [K13448]
- 109241689: probable calcium-binding protein CML18 [K13448]
- 109219396: calcium-binding allergen Ole e 8-like [K13448]
- 109234991: probable calcium-binding protein CML25 [K13448]
- 109243772: probable calcium-binding protein CML36 [K13448]
- 109205300: putative calcium-binding protein CML19 [K13448]
- 109205301: putative calcium-binding protein CML19 [K13448]
- 109205302: putative calcium-binding protein CML19 [K13448]
- 109215330: probable calcium-binding protein CML48 [K13448]
- 109216395: probable calcium-binding protein CML41 [K13448]
- 109239519: probable calcium-binding protein CML44 [K13448]
- 109239520: probable calcium-binding protein CML44 [K13448]
- 109240310: calmodulin-like protein 8 [K13448]
- 109207626: probable calcium-binding protein CML50 [K13448]
- 109225697: probable calcium-binding protein CML13 isoform X1 [K13448]
- 109208884: calcium-binding protein CML24-like [K13448]
- 109208889: polcalcin Nic t 1 [K13448]
- 109211075: polcalcin Nic t 2 [K13448]
- 109216478: uncharacterized protein LOC109216478 [K13448]
- 109209591: putative nitric oxide synthase [K13427]
- 109226435: mitogen-activated protein kinase homolog MMK2 [K20600; EC 2.7.11.24]
- 109206349: mitogen-activated protein kinase homolog MMK2-like [K20600; EC 2.7.11.24]
- 109217013: mitogen-activated protein kinase homolog MMK2-like [K20600; EC 2.7.11.24]
- 109238235: LRR receptor-like serine/threonine-protein kinase FLS2 [K13420; EC 2.7.11.1]
- 109207911: probable LRR receptor-like serine/threonine-protein kinase At3g47570 [K13420; EC 2.7.11.1]
- 109208057: receptor kinase-like protein Xa21 [K13420; EC 2.7.11.1]
- 109216916: probable LRR receptor-like serine/threonine-protein kinase At3g47570 [K13420; EC 2.7.11.1]
- 109239149: probable LRR receptor-like serine/threonine-protein kinase At3g47570 [K13420; EC 2.7.11.1]
- 109214221: probable LRR receptor-like serine/threonine-protein kinase At3g47570 [K13420; EC 2.7.11.1]
- 109231418: putative receptor-like protein kinase At3g47110 [K13420; EC 2.7.11.1]
- 109229901: receptor kinase-like protein Xa21 [K13420; EC 2.7.11.1]
- 109213286: BRASSINOSTEROID INSENSITIVE 1-associated receptor kinase 1-like [K13416; EC 2.7.10.1, 2.7.11.1]
- 109236401: BRASSINOSTEROID INSENSITIVE 1-associated receptor kinase 1-like [K13416; EC 2.7.10.1, 2.7.11.1]
- 109213677: elongation factor Tu, mitochondrial [K02358]
- 109208370: elongation factor TuA, chloroplastic [K02358]
- 109208190: elongation factor Tu, mitochondrial-like [K02358]
- 109226947: elongation factor TuB, chloroplastic [K02358]
- 109228667: mitogen-activated protein kinase kinase kinase 1-like [K13414; EC 2.7.11.25]
- 109210505: mitogen-activated protein kinase kinase 6 [K04368; EC 2.7.12.2]
- 109223960: mitogen-activated protein kinase kinase 5-like [K13413; EC 2.7.12.2]
- 109211090: mitogen-activated protein kinase kinase 5-like [K13413; EC 2.7.12.2]
- 109208243: mitogen-activated protein kinase 3 [K20536; EC 2.7.11.24]
- 109227209: mitogen-activated protein kinase homolog NTF4-like [K14512; EC 2.7.11.24]
- 109205227: mitogen-activated protein kinase homolog NTF4 [K14512; EC 2.7.11.24]
- 109229289: probable WRKY transcription factor 26 [K13424]
- 109229576: probable WRKY transcription factor 26 [K13424]
- 109218058: WRKY transcription factor 22-like [K13425]
- 109231068: WRKY transcription factor 22-like [K13425]
- 109239022: WRKY transcription factor 22-like [K13425]
- 109224435: probable WRKY transcription factor 50 [K13425]
- 109205441: WRKY transcription factor 22-like [K13425]
- 109205203: WRKY transcription factor 22-like [K13425]
- 109206285: probable WRKY transcription factor 29 [K13426]
- 109221820: glycerol kinase [K00864; EC 2.7.1.30]
- 109211138: pathogenesis-related leaf protein 4-like [K13449]
- 109213350: pathogenesis-related leaf protein 6-like [K13449]
- 109233952: pathogenesis-related protein 1B [K13449]
- 109218194: basic form of pathogenesis-related protein 1-like [K13449]
- 109218195: basic form of pathogenesis-related protein 1 [K13449]
- 109205882: pathogenesis-related protein 1A-like [K13449]
- 109205883: pathogenesis-related protein 1A-like [K13449]
- 109233818: pathogenesis-related protein 1A-like [K13449]
- 109235474: putative late blight resistance protein homolog R1A-4 [K13453]
- 109225805: pathogenesis-related genes transcriptional activator PTI5-like [K13433]
- 109229407: pathogenesis-related genes transcriptional activator PTI6-like [K13434]
- 109239059: pathogenesis-related genes transcriptional activator PTI6-like [K13434]
- 109238911: PTI1-like tyrosine-protein kinase 1 isoform X1 [K13436; EC 2.7.11.1]
- 109235707: pto-interacting protein 1 [K13436; EC 2.7.11.1]
- 109238598: PTI1-like tyrosine-protein kinase 1 isoform X1 [K13436; EC 2.7.11.1]
- 109212023: pto-interacting protein 1-like [K13436; EC 2.7.11.1]
- 109228477: RPM1-interacting protein 4-like [K13456]
- 109237882: RPM1-interacting protein 4-like [K13456]
- 109235673: RPM1-interacting protein 4-like isoform X1 [K13456]
- 109212039: RPM1-interacting protein 4-like isoform X1 [K13456]
- 109206972: disease resistance protein RPM1-like [K13457]
- 109206983: disease resistance protein RPM1-like [K13457]
- 109206985: disease resistance protein RPM1-like [K13457]
- 109242996: disease resistance protein RPM1 [K13457]
- 109218297: cysteine and histidine-rich domain-containing protein RAR1 [K13458]
- 109224882: protein SGT1 homolog [K12795]
- 109235296: heat shock protein 90-5, chloroplastic-like [K09487]
- 109219501: heat shock protein 90-6, mitochondrial [K09487]
- 109219581: endoplasmin homolog [K09487]
- 109232279: endoplasmin homolog [K09487]
- 109213425: heat shock protein 82 [K04079]
- 109230829: heat shock cognate protein 80-like [K04079]
- 109229038: heat shock cognate protein 80 [K04079]
- 109228821: heat shock protein 83-like [K04079]
- 109226727: heat shock cognate protein 80-like [K04079]
- 109232159: disease resistance protein RPS5-like [K13459]
- 109210695: probable disease resistance protein At1g61190 isoform X1 [K13459]
- 109218905: serine/threonine-protein kinase CDL1-like [K13430; EC 2.7.11.1]
- 109243754: serine/threonine-protein kinase PBS1 [K13430; EC 2.7.11.1]
- 109227025: protein EDS1L-like [K18875]
- 109224858: cysteine proteinase 15A-like [K01373; EC 3.4.22.41]
- 109224677: cysteine protease RD19A-like [K01373; EC 3.4.22.41]
- 109228034: probable cysteine protease RD19D [K01373; EC 3.4.22.41]
- 109243398: 3-ketoacyl-CoA synthase 1 [K15397; EC 2.3.1.199]
- 109244559: 3-ketoacyl-CoA synthase 20-like [K15397; EC 2.3.1.199]
- 109218313: 3-ketoacyl-CoA synthase 5-like [K15397; EC 2.3.1.199]
- 109218370: 3-ketoacyl-CoA synthase 4-like [K15397; EC 2.3.1.199]
- 109244767: 3-ketoacyl-CoA synthase 6-like [K15397; EC 2.3.1.199]
- 109219586: 3-ketoacyl-CoA synthase 20-like [K15397; EC 2.3.1.199]
- 109224871: 3-ketoacyl-CoA synthase 4 [K15397; EC 2.3.1.199]
- 109232101: 3-ketoacyl-CoA synthase 11-like [K15397; EC 2.3.1.199]
- 109241935: 3-ketoacyl-CoA synthase 10 [K15397; EC 2.3.1.199]
- 109243539: 3-ketoacyl-CoA synthase 2-like [K15397; EC 2.3.1.199]
- 109214746: 3-ketoacyl-CoA synthase 11-like [K15397; EC 2.3.1.199]
- 109227291: 3-ketoacyl-CoA synthase 11-like [K15397; EC 2.3.1.199]
- 109241559: 3-ketoacyl-CoA synthase 5-like [K15397; EC 2.3.1.199]
- 109243733: 3-ketoacyl-CoA synthase 3-like [K15397; EC 2.3.1.199]
- 109243734: 3-ketoacyl-CoA synthase 3-like [K15397; EC 2.3.1.199]
- 109225633: 3-ketoacyl-CoA synthase 6 [K15397; EC 2.3.1.199]
- 109241102: 3-ketoacyl-CoA synthase 20-like [K15397; EC 2.3.1.199]
- 109241148: 3-ketoacyl-CoA synthase 11-like [K15397; EC 2.3.1.199]
- 109220846: 3-ketoacyl-CoA synthase 20-like [K15397; EC 2.3.1.199]
- 109223500: 3-ketoacyl-CoA synthase 4-like [K15397; EC 2.3.1.199]
- 109207452: 3-ketoacyl-CoA synthase 20-like [K15397; EC 2.3.1.199]
- 109210777: 3-ketoacyl-CoA synthase 6-like [K15397; EC 2.3.1.199]
- 109244203: 3-ketoacyl-CoA synthase 2-like [K15397; EC 2.3.1.199]
- 109235746: probable WRKY transcription factor 20 isoform X1 [K18834]
- 109229201: WRKY transcription factor 1-like isoform X1 [K18834]
- 109226298: probable WRKY transcription factor 4 [K18835]
- 109212038: WRKY transcription factor WRKY24-like isoform X1 [K18835]
- 109229067: probable WRKY transcription factor 2 isoform X1 [K18835]
- 109234362: receptor-like protein 12 [K13466]
- 109234361: probable LRR receptor-like serine/threonine-protein kinase At4g36180 [K13466]
- 109236095: LRR receptor-like serine/threonine-protein kinase GSO1 [K13466]
- 109208951: LRR receptor-like serine/threonine-protein kinase FLS2 [K13466]
- 109234133: lysM domain receptor-like kinase 3 isoform X1 [K13429]
- 109245049: lysM domain receptor-like kinase 3 [K13429]
- 109245069: lysM domain receptor-like kinase 3 [K13429]

[Compounds on the reference map, across all species]
Hydrogen peroxide; Calcium cation; Nitric oxide; Superoxide; Hydroxyl radical

[Related pathways]
- Endocytosis
